Organism: Brachypodium distachyon
Source: MapMan bin assignment (PLAZA 5.0)

Genes assigned to this bin (9):
- LOC100836542 (pto-interacting protein 1)
- LOC100841529 (pto-interacting protein 1)
- LOC106865879 (probable protein kinase At2g41970)
- LOC100835596 (PTI1-like tyrosine-protein kinase 3)
- LOC100826782 (probable protein kinase At2g41970)
- LOC100824185 (pto-interacting protein 1)
- LOC100828007 (PTI1-like tyrosine-protein kinase 3)
- LOC100828338 (PTI1-like tyrosine-protein kinase 3)
- LOC100837455 (PTI1-like tyrosine-protein kinase 1)

MapMan bin: Protein modification > phosphorylation > TKL protein kinase superfamily > RLCK-VIII receptor-like protein kinase families > receptor-like protein kinase (RLCK-VIII)
Identifier: 18.4.1.38.1
Parent bin: Protein modification > phosphorylation > TKL protein kinase superfamily > RLCK-VIII receptor-like protein kinase families
